Pectin degradation in Anaerobacterium chartisolvens

Class: Glycan metabolism. Proteins placed by automatic annotation (unreviewed entries).

Other members. Genes: DFR58_10693 (A0A369B9C7)
